Selenocysteinyl-tRNA(Sec) biosynthesis in Martelella endophytica

Class: Aminoacyl-tRNA biosynthesis. Proteins placed by automatic annotation (unreviewed entries).

Sub-pathway: L-seryl-tRNA(Sec) from L-serine and tRNA(Sec)
Step 1 of 1: serine--tRNA ligase (EC 6.1.1.11). Genes: serS (TM49_18065, A0A0D5LSS8)
  tRNA(Ser) + L-serine + ATP = L-seryl-tRNA(Ser) + AMP + diphosphate + H(+) [RHEA:12292]
  tRNA(Sec) + L-serine + ATP = L-seryl-tRNA(Sec) + AMP + diphosphate + H(+) [RHEA:42580]
